Regulon: Bradi4g37318 targets
Species: Brachypodium distachyon
Database: PlantRegMap
Method: promoter motif matches that lie in conserved elements or pass the FunTFBS conservation filter

Targets with a functional binding site (FunTFBS) (10):
Bradi1g19860, Bradi1g19870, Bradi1g48220, Bradi1g63685, Bradi1g65964, Bradi2g10420, Bradi3g16450, Bradi3g27360, Bradi3g58760, Bradi4g28230

Targets with a motif in a conserved element (46):
Bradi2g62660, Bradi2g19965, Bradi1g62691, Bradi3g30140, Bradi4g34157, Bradi3g54770, Bradi1g77080, Bradi3g41090, Bradi2g53150, Bradi1g74547, Bradi2g59083, Bradi3g41211, Bradi1g23390, Bradi1g17440, Bradi1g18830, Bradi2g59523, Bradi2g27930, Bradi4g32200, Bradi1g52562, Bradi2g08790, Bradi2g51830, Bradi5g20150, Bradi3g04510, Bradi1g01840, Bradi1g17506,
Bradi3g60510, Bradi2g52955, Bradi1g65430, Bradi5g27467, Bradi3g32310, Bradi2g20087, Bradi3g52790, Bradi5g15587, Bradi1g21903, Bradi1g27344, Bradi1g52000, Bradi1g08140, Bradi3g16480, Bradi4g42810, Bradi2g21874, Bradi1g05690, Bradi1g12230, Bradi2g50730, Bradi3g36544, Bradi1g24620, Bradi1g06830
